L-arginine degradation via ADI pathway in Gordonia insulae

Class: Amino-acid degradation. Proteins placed by automatic annotation (unreviewed entries).

Sub-pathway: carbamoyl phosphate from L-arginine
Step 1 of 2: arginine deiminase (EC 3.5.3.6). Genes: arcA (D7316_01770, A0A3G8JJI4)
  L-arginine + H2O = L-citrulline + NH4(+) [RHEA:19597]
